Pathway: Mycolic acid biosynthesis - Gordonia jinghuaiqii
KEGG pathway gji00074
Organism: Gordonia jinghuaiqii (Prokaryotes > Bacteria > Actinomycetota > Gordonia)
The steps and any description are KEGG's general ones. This genome's genes are matched to them by orthology.
Class: Metabolism > Lipid metabolism

Mycolic acids are alpha-alkyl, beta-hydroxy long-chain fatty acids, which are essential components of the cell walls of mycobacteria and related bacteria such as Nocardia and Rhodococcus. The structures of mycolic acids are composed of a meromycolic chain and an alpha-branch. Functional groups and carbon chain lengths vary depending on the genus, species and strain levels of bacteria. Corynebacteria also synthesize mycolic acids, called corynomycolic acids, which are shorter and less modified than mycobacterial mycolic acids. In mycobacteria, the biosynthetic pathway starts with de novo synthesis and elongation of fatty acids by FAS I and FAS II, respectively. FAS II products undergo further elongation, desaturation and modification to produce meromycolic acids, while carboxylation of very-long-chain acyl-CoA further elongated by FAS I yields carboxyacyl-CoA (alpha-branch). Mycolic beta-ketoester formed by condensation of the activated meromycolic chain and the carboxylated acyl chain, upon reduction, leads to the mature mycolate, TMM (trehalose monomycolate). Mycolyltransferase (Ag85) then catalyzes the transfer of a mycolate from TMM to the cell wall arabinogalactan and to other TMMs to form mAGP and TDM (trehalose dimycolate), respectively.

## Meromycolic acid biosynthesis, initiation and elongation FAS II (KasA) (module M00885, complete in this genome)
(1) Acetyl-CoA => Malonyl-CoA. ATP + Acetyl-CoA + HCO3- <=> ADP + Orthophosphate + Malonyl-CoA (R00742, EC 6.4.1.2). Catalysed by acetyl-CoA/propionyl-CoA/long-chain acyl-CoA carboxylase, biotin carboxylase, biotin carboxyl carrier protein: H1R19_08890; acetyl-CoA/propionyl-CoA carboxylase carboxyl transferase subunit: H1R19_15120.
(2) Malonyl-CoA + Acyl-carrier protein => Malonyl-[acyl-carrier protein]. Malonyl-CoA + Acyl-carrier protein <=> CoA + Malonyl-[acyl-carrier protein] (R01626, EC 2.3.1.39, 2.3.1.-). Catalysed by [acyl-carrier-protein] S-malonyltransferase: H1R19_15105; fatty acid synthase, bacteria type: H1R19_09580.
(3) Long-chain acyl-CoA + Malonyl-[acyl-carrier protein] => Long-chain 3-oxoacyl-[acyl-carrier protein]. Long-chain acyl-CoA + Malonyl-[acyl-carrier protein] <=> Long-chain 3-oxoacyl-[acyl-carrier protein] + CoA + CO2 (R13257, EC 2.3.1.301). Catalysed by mycobacterial beta-ketoacyl-[acyl-carrier protein] synthase III: H1R19_07445, H1R19_07460.
(4) From the product of step 2: Long-chain acyl-[acyl-carrier protein] + Malonyl-[acyl-carrier protein] => Long-chain 3-oxoacyl-[acyl-carrier protein]. Long-chain acyl-[acyl-carrier protein] + Malonyl-[acyl-carrier protein] <=> Long-chain 3-oxoacyl-[acyl-carrier protein] + CO2 + Acyl-carrier protein (R13258, EC 2.3.1.293). Catalysed by meromycolic acid 3-oxoacyl-[acyl-carrier protein] synthase I: H1R19_15115.
(5) Long-chain 3-oxoacyl-[acyl-carrier protein] => Long-chain (3R)-3-hydroxyacyl-[acyl-carrier protein]. Long-chain (3R)-3-hydroxyacyl-[acyl-carrier protein] + NADP+ <=> Long-chain 3-oxoacyl-[acyl-carrier protein] + NADPH + H+ (R13259, EC 1.1.1.-). Catalysed by meromycolic acid 3-oxoacyl-[acyl-carrier protein] reductase: H1R19_11595.
(6) Long-chain (3R)-3-hydroxyacyl-[acyl-carrier protein] => Long-chain trans-2-enoyl-[acyl-carrier protein]. Long-chain (3R)-3-hydroxyacyl-[acyl-carrier protein] <=> Long-chain trans-2-enoyl-[acyl-carrier protein] + H2O (R13260, EC 4.2.1.-). Catalysed by meromycolic acid (3R)-3-hydroxyacyl-[acyl-carrier protein] dehydratase HadAB: H1R19_04955, H1R19_13430.
(7) Long-chain trans-2-enoyl-[acyl-carrier protein] => Long-chain acyl-[acyl-carrier protein]. Long-chain acyl-[acyl-carrier protein] + NAD+ <=> Long-chain trans-2-enoyl-[acyl-carrier protein] + NADH + H+ (R13261, EC 1.3.1.118). Catalysed by meromycolic acid enoyl-[acyl-carrier protein] reductase: fabI (H1R19_11600).
(8) From the product of step 2: Very-long-chain acyl-[acyl-carrier protein] + Malonyl-[acyl-carrier protein] => Very-long-chain 3-oxoacyl-[acyl-carrier protein]. Very-long-chain acyl-[acyl-carrier protein] + Malonyl-[acyl-carrier protein] <=> Very-long-chain 3-oxoacyl-[acyl-carrier protein] + CO2 + Acyl-carrier protein (R13262, EC 2.3.1.293). Catalysed by meromycolic acid 3-oxoacyl-[acyl-carrier protein] synthase I: H1R19_15115.
(9) Very-long-chain 3-oxoacyl-[acyl-carrier protein] => Very-long-chain (3R)-3-hydroxyacyl-[acyl-carrier protein]. Very-long-chain (3R)-3-hydroxyacyl-[acyl-carrier protein] + NADP+ <=> Very-long-chain 3-oxoacyl-[acyl-carrier protein] + NADPH + H+ (R13263, EC 1.1.1.-). Catalysed by meromycolic acid 3-oxoacyl-[acyl-carrier protein] reductase: H1R19_11595.
(10) Very-long-chain (3R)-3-hydroxyacyl-[acyl-carrier protein] => Very-long-chain trans-2-enoyl-[acyl-carrier protein]. Very-long-chain (3R)-3-hydroxyacyl-[acyl-carrier protein] <=> Very-long-chain trans-2-enoyl-[acyl-carrier protein] + H2O (R13264, EC 4.2.1.-). Catalysed by meromycolic acid (3R)-3-hydroxyacyl-[acyl-carrier protein] dehydratase HadAB: H1R19_04955, H1R19_13430.
(11) Very-long-chain trans-2-enoyl-[acyl-carrier protein] => Very-long-chain acyl-[acyl-carrier protein]. Very-long-chain acyl-[acyl-carrier protein] + NAD+ <=> Very-long-chain trans-2-enoyl-[acyl-carrier protein] + NADH + H+ (R13265, EC 1.3.1.118). Catalysed by meromycolic acid enoyl-[acyl-carrier protein] reductase: fabI.
(12) From the product of step 2: Ultra-long-chain mono-unsaturated acyl-[acyl-carrier protein] + Malonyl-[acyl-carrier protein] => Ultra-long-chain mono-unsaturated 3-oxo-fatty acyl-[acyl-carrier protein]. Ultra-long-chain mono-unsaturated acyl-[acyl-carrier protein] + Malonyl-[acyl-carrier protein] <=> Ultra-long-chain mono-unsaturated 3-oxo-fatty acyl-[acyl-carrier protein] + CO2 + Acyl-carrier protein (R13266, EC 2.3.1.293). Catalysed by meromycolic acid 3-oxoacyl-[acyl-carrier protein] synthase I: H1R19_15115.
(13) Ultra-long-chain mono-unsaturated 3-oxo-fatty acyl-[acyl-carrier protein] => Ultra-long-chain mono-unsaturated (3R)-3-hydroxyacyl-[acyl-carrier protein]. Ultra-long-chain mono-unsaturated (3R)-3-hydroxyacyl-[acyl-carrier protein] + NADP+ <=> Ultra-long-chain mono-unsaturated 3-oxo-fatty acyl-[acyl-carrier protein] + NADPH + H+ (R13267, EC 1.1.1.-). Catalysed by meromycolic acid 3-oxoacyl-[acyl-carrier protein] reductase: H1R19_11595.
(14) Ultra-long-chain mono-unsaturated (3R)-3-hydroxyacyl-[acyl-carrier protein] => Ultra-long-chain mono-unsaturated trans-2-enoyl-[acyl-carrier protein]. Ultra-long-chain mono-unsaturated (3R)-3-hydroxyacyl-[acyl-carrier protein] <=> Ultra-long-chain mono-unsaturated trans-2-enoyl-[acyl-carrier protein] + H2O (R13268, EC 4.2.1.-). Catalysed by meromycolic acid (3R)-3-hydroxyacyl-[acyl-carrier protein] dehydratase HadAB: H1R19_04955, H1R19_13430.
(15) Ultra-long-chain mono-unsaturated trans-2-enoyl-[acyl-carrier protein] => Ultra-long-chain mono-unsaturated acyl-[acyl-carrier protein]. Ultra-long-chain mono-unsaturated acyl-[acyl-carrier protein] + NAD+ <=> Ultra-long-chain mono-unsaturated trans-2-enoyl-[acyl-carrier protein] + NADH + H+ (R13269, EC 1.3.1.118). Catalysed by meromycolic acid enoyl-[acyl-carrier protein] reductase: fabI.

## Mycolic acid biosynthesis, meromycolic acid + alpha-carboxyacyl-CoA + trehalose => TMM => TDM/mAGP/GMM (module M00887, complete in this genome)
(1) Very-long-chain acyl-CoA => Very-long-chain alpha-carboxyacyl-CoA. ATP + Very-long-chain acyl-CoA + HCO3- <=> ADP + Orthophosphate + Very-long-chain alpha-carboxyacyl-CoA (R13256, EC 6.4.1.-). Catalysed by acetyl-CoA/propionyl-CoA/long-chain acyl-CoA carboxylase, biotin carboxylase, biotin carboxyl carrier protein: H1R19_08890; long-chain acyl-CoA carboxylase carboxyl transferase subunit: H1R19_00965; propionyl-CoA/long-chain acyl-CoA carboxylase carboxyl transferase subunit: H1R19_08925; acyl-CoA carboxylase epsilon subunit: H1R19_08920.
(2) New starting compound: Meromycolic acid => Meromycoloyl-[acp Pks13]. ATP + Meromycolic acid + Acyl-carrier protein <=> AMP + Diphosphate + Meromycoloyl-[acp Pks13] (R13274, EC 6.2.1.-). Catalysed by fatty acyl-AMP ligase FadD32: H1R19_00955.
(3) Meromycoloyl-[acp Pks13] + Very-long-chain alpha-carboxyacyl-CoA + alpha,alpha-Trehalose => Trehalose mycolic-beta-ketoester. Meromycoloyl-[acp] + Very-long-chain alpha-carboxyacyl-CoA + alpha,alpha-Trehalose <=> Trehalose mycolic-beta-ketoester + CoA + CO2 + Acyl-carrier protein (R13275). Catalysed by polyketide synthase 13: H1R19_00960.
(4) Trehalose mycolic-beta-ketoester => Trehalose monomycolate. Trehalose monomycolate + NADP+ <=> Trehalose mycolic-beta-ketoester + NADPH + H+ (R13276). Catalysed by mycolic acid reductase: H1R19_09655.
(5) Trehalose monomycolate => Trehalose dimycolate. 2 Trehalose monomycolate <=> alpha,alpha-Trehalose + Trehalose dimycolate (R13277, EC 2.3.1.122). Catalysed by diacylglycerol O-acyltransferase / trehalose O-mycolyltransferase / mycolyltransferase Ag85: H1R19_00930, H1R19_18020.
(6) From the product of step 4: Trehalose monomycolate => mAGP. Trehalose monomycolate + AGP <=> alpha,alpha-Trehalose + mAGP (R13278, EC 2.3.1.-). Catalysed by diacylglycerol O-acyltransferase / trehalose O-mycolyltransferase / mycolyltransferase Ag85: H1R19_00930, H1R19_18020.
(7) From the product of step 4: Trehalose monomycolate + D-Glucose => Glucose monomycolate. Trehalose monomycolate + D-Glucose <=> alpha,alpha-Trehalose + Glucose monomycolate (R13280, EC 2.3.1.-). Catalysed by diacylglycerol O-acyltransferase / trehalose O-mycolyltransferase / mycolyltransferase Ag85: H1R19_00930, H1R19_18020.

## Meromycolic acid biosynthesis, initiation and elongation FAS II (KasA and KasB) (module M00886, partly present)
(1) Acetyl-CoA => Malonyl-CoA. Reaction R00742 (H1R19_08890, H1R19_15120), as in step 1 of module M00885.
(2) Malonyl-CoA + Acyl-carrier protein => Malonyl-[acyl-carrier protein]. Reaction R01626 (H1R19_15105, H1R19_09580), as in step 2 of module M00885.
(3) Long-chain acyl-CoA + Malonyl-[acyl-carrier protein] => Long-chain 3-oxoacyl-[acyl-carrier protein]. Reaction R13257 (H1R19_07445, H1R19_07460), as in step 3 of module M00885.
(4) From the product of step 2: Long-chain acyl-[acyl-carrier protein] + Malonyl-[acyl-carrier protein] => Long-chain 3-oxoacyl-[acyl-carrier protein]. Reaction R13258 (H1R19_15115), as in step 4 of module M00885.
(5) Long-chain 3-oxoacyl-[acyl-carrier protein] => Long-chain (3R)-3-hydroxyacyl-[acyl-carrier protein]. Reaction R13259 (H1R19_11595), as in step 5 of module M00885.
(6) Long-chain (3R)-3-hydroxyacyl-[acyl-carrier protein] => Long-chain trans-2-enoyl-[acyl-carrier protein]. Reaction R13260 (H1R19_04955, H1R19_13430), as in step 6 of module M00885.
(7) Long-chain trans-2-enoyl-[acyl-carrier protein] => Long-chain acyl-[acyl-carrier protein]. Reaction R13261 (fabI), as in step 7 of module M00885.
(8) From the product of step 2: Very-long-chain acyl-[acyl-carrier protein] + Malonyl-[acyl-carrier protein] => Very-long-chain 3-oxoacyl-[acyl-carrier protein]. Reaction R13262 (H1R19_15115), as in step 8 of module M00885.
(9) Very-long-chain 3-oxoacyl-[acyl-carrier protein] => Very-long-chain (3R)-3-hydroxyacyl-[acyl-carrier protein]. Reaction R13263 (H1R19_11595), as in step 9 of module M00885.
(10) Very-long-chain (3R)-3-hydroxyacyl-[acyl-carrier protein] => Very-long-chain trans-2-enoyl-[acyl-carrier protein]. Reaction R13264 (H1R19_04955, H1R19_13430), as in step 10 of module M00885.
(11) Very-long-chain trans-2-enoyl-[acyl-carrier protein] => Very-long-chain acyl-[acyl-carrier protein]. Reaction R13265 (fabI), as in step 11 of module M00885.
(12) From the product of step 2: Ultra-long-chain mono-unsaturated acyl-[acyl-carrier protein] + Malonyl-[acyl-carrier protein] => Ultra-long-chain mono-unsaturated 3-oxo-fatty acyl-[acyl-carrier protein]. Reaction R13266 (H1R19_15115), as in step 12 of module M00885.
(13) Ultra-long-chain mono-unsaturated 3-oxo-fatty acyl-[acyl-carrier protein] => Ultra-long-chain mono-unsaturated (3R)-3-hydroxyacyl-[acyl-carrier protein]. Reaction R13267 (H1R19_11595), as in step 13 of module M00885.
(14) Ultra-long-chain mono-unsaturated (3R)-3-hydroxyacyl-[acyl-carrier protein] => Ultra-long-chain mono-unsaturated trans-2-enoyl-[acyl-carrier protein]. Reaction R13268 (H1R19_04955, H1R19_13430), as in step 14 of module M00885.
(15) Ultra-long-chain mono-unsaturated trans-2-enoyl-[acyl-carrier protein] => Ultra-long-chain mono-unsaturated acyl-[acyl-carrier protein]. Reaction R13269 (fabI), as in step 15 of module M00885.
(16) From the product of step 2: Ultra-long-chain di-unsaturated acyl-[acyl-carrier protein] + Malonyl-[acyl-carrier protein] => Ultra-long-chain di-unsaturated 3-oxo-fatty acyl-[acyl-carrier protein]. Reaction R13270. No gene is listed for this step.
(17) Ultra-long-chain di-unsaturated 3-oxo-fatty acyl-[acyl-carrier protein] => Ultra-long-chain di-unsaturated (3R)-3-hydroxyacyl-[acyl-carrier protein]. Ultra-long-chain di-unsaturated (3R)-3-hydroxyacyl-[acyl-carrier protein] + NADP+ <=> Ultra-long-chain di-unsaturated 3-oxo-fatty acyl-[acyl-carrier protein] + NADPH + H+ (R13271, EC 1.1.1.-). Catalysed by meromycolic acid 3-oxoacyl-[acyl-carrier protein] reductase: H1R19_11595.
(18) Ultra-long-chain di-unsaturated (3R)-3-hydroxyacyl-[acyl-carrier protein] => Ultra-long-chain di-unsaturated trans-2-enoyl-[acyl-carrier protein]. Reaction R13272. No gene is listed for this step.
(19) Ultra-long-chain di-unsaturated trans-2-enoyl-[acyl-carrier protein] => Ultra-long-chain di-unsaturated acyl-[acyl-carrier protein]. Ultra-long-chain di-unsaturated acyl-[acyl-carrier protein] + NAD+ <=> Ultra-long-chain di-unsaturated trans-2-enoyl-[acyl-carrier protein] + NADH + H+ (R13273, EC 1.3.1.118). Catalysed by meromycolic acid enoyl-[acyl-carrier protein] reductase: fabI.

## Further reactions
* Apo-[acyl-carrier protein] => Acyl-carrier protein. CoA + Apo-[acyl-carrier protein] <=> Adenosine 3',5'-bisphosphate + Acyl-carrier protein (R01625, EC 2.7.8.7). Catalysed by holo-[acyl-carrier protein] synthase: H1R19_09585; enterobactin synthetase component D / holo-[acyl-carrier protein] synthase: H1R19_10390.

## Other genes on the map
* H1R19_02595: acyl carrier protein [K02078]
* H1R19_15110: acyl carrier protein [K02078]
* H1R19_08005: acyl-ACP desaturase [K03921; EC 1.14.19.2, 1.14.19.11, 1.14.19.26]
* H1R19_10295: acyl-ACP desaturase [K03921; EC 1.14.19.2, 1.14.19.11, 1.14.19.26]
* H1R19_18565: acyl-ACP desaturase [K03921; EC 1.14.19.2, 1.14.19.11, 1.14.19.26]

## Compounds on the reference map, across all species
Acetyl-CoA; D-Glucose; Malonyl-CoA; Acyl-carrier protein; alpha,alpha-Trehalose; Malonyl-[acyl-carrier protein]; Long-chain acyl-CoA; Apo-[acyl-carrier protein]; Long-chain acyl-[acyl-carrier protein]; Very-long-chain acyl-CoA; Glucose monomycolate; Very-long-chain alpha-carboxyacyl-CoA; Long-chain 3-oxoacyl-[acyl-carrier protein]; Long-chain (3R)-3-hydroxyacyl-[acyl-carrier protein]; Long-chain trans-2-enoyl-[acyl-carrier protein]; Very-long-chain acyl-[acyl-carrier protein]; Very-long-chain 3-oxoacyl-[acyl-carrier protein]; Very-long-chain (3R)-3-hydroxyacyl-[acyl-carrier protein]; Very-long-chain trans-2-enoyl-[acyl-carrier protein]; Ultra-long-chain mono-unsaturated acyl-[acyl-carrier protein]; Ultra-long-chain mono-unsaturated 3-oxo-fatty acyl-[acyl-carrier protein]; Ultra-long-chain mono-unsaturated (3R)-3-hydroxyacyl-[acyl-carrier protein]; Ultra-long-chain mono-unsaturated trans-2-enoyl-[acyl-carrier protein]; Ultra-long-chain di-unsaturated acyl-[acyl-carrier protein]; Ultra-long-chain di-unsaturated 3-oxo-fatty acyl-[acyl-carrier protein]; Ultra-long-chain di-unsaturated (3R)-3-hydroxyacyl-[acyl-carrier protein]; Ultra-long-chain di-unsaturated trans-2-enoyl-[acyl-carrier protein]; Meromycolic acid; Meromycoloyl-[acp Pks13]; Trehalose mycolic-beta-ketoester; Trehalose monomycolate; Trehalose dimycolate; Mycolic acid; mAGP

## Modules complete in this genome
* Mycolic acid biosynthesis, meromycolic acid + alpha-carboxyacyl-CoA + trehalose => TMM => TDM/mAGP/GMM (M00887)
* Meromycolic acid biosynthesis, initiation and elongation FAS II (KasA) (M00885)

## Related pathways
* Fatty acid biosynthesis; Starch and sucrose metabolism; Arabinogalactan biosynthesis - Mycobacterium
